# Tyrosine metabolism - Pandoraea pulmonicola
KEGG pathway ppul00350
Organism: Pandoraea pulmonicola (Prokaryotes > Bacteria > Betaproteobacteria > Pandoraea)
Derived from the reference map by orthology, which does not show that the pathway is active here.
Class: Metabolism > Amino acid metabolism

Tyrosine degradation, tyrosine => homogentisate (module M00044, complete in this genome):
(1) L-Tyrosine <=> 3-(4-Hydroxyphenyl)pyruvate. L-Tyrosine + 2-Oxoglutarate <=> 3-(4-Hydroxyphenyl)pyruvate + L-Glutamate (R00734, EC 2.6.1.1, 2.6.1.57, 2.6.1.9). Catalysed by aspartate aminotransferase: RO07_15750; histidinol-phosphate aminotransferase: RO07_06520, RO07_18300; aromatic-amino-acid transaminase: RO07_11950, RO07_17670, RO07_06965.
(2) 3-(4-Hydroxyphenyl)pyruvate => Homogentisate. 3-(4-Hydroxyphenyl)pyruvate + Oxygen <=> Homogentisate + CO2 (R02521, EC 1.13.11.27). Catalysed by 4-hydroxyphenylpyruvate dioxygenase: RO07_11960.
(3) Homogentisate => 4-Maleylacetoacetate. Homogentisate + Oxygen <=> 4-Maleylacetoacetate (R02519, EC 1.13.11.5). Catalysed by homogentisate 1,2-dioxygenase: RO07_22040.
(4) 4-Maleylacetoacetate <=> 4-Fumarylacetoacetate (R03181, EC 5.2.1.2). Catalysed by maleylacetoacetate isomerase: RO07_11655, RO07_11100.
(5) 4-Fumarylacetoacetate => Acetoacetate + Fumarate. Acetoacetate + Fumarate <=> 4-Fumarylacetoacetate + H2O (R01364, EC 3.7.1.2). Catalysed by fumarylacetoacetase: RO07_22035; fumarylacetoacetate (FAA) hydrolase: RO07_10635.

Further reactions:
  3,4-Dihydroxyphenylacetate <=> 2-Hydroxy-5-carboxymethylmuconate semialdehyde. 3,4-Dihydroxyphenylacetate + Oxygen <=> 2-Hydroxy-5-carboxymethylmuconate semialdehyde (R03303, EC 1.13.11.15). Catalysed by 3,4-dihydroxyphenylacetate 2,3-dioxygenase: RO07_06990.
  Tyramine => 4-Hydroxyphenylacetaldehyde. Tyramine + H2O + Oxygen <=> 4-Hydroxyphenylacetaldehyde + Ammonia + Hydrogen peroxide (R02382, EC 1.4.3.4). Catalysed by monoamine oxidase: RO07_06240.
  2,5-Dihydroxybenzoate => Maleylpyruvate. 2,5-Dihydroxybenzoate + Oxygen <=> Maleylpyruvate (R02656, EC 1.13.11.4). Catalysed by gentisate 1,2-dioxygenase: RO07_15660, RO07_11665.
  3-Fumarylpyruvate => Pyruvate + Fumarate. 3-Fumarylpyruvate + H2O <=> Fumarate + Pyruvate (R01085, EC 3.7.1.20). Catalysed by fumarylpyruvate hydrolase: RO07_11660, RO07_24240.
  4-Hydroxyphenylacetate => 3,4-Dihydroxyphenylacetate. 4-Hydroxyphenylacetate + Oxygen + NADH + H+ <=> 3,4-Dihydroxyphenylacetate + NAD+ + H2O (R02698, EC 1.14.14.9). Catalysed by 4-hydroxyphenylacetate 3-monooxygenase: RO07_16865.
  2-Hydroxyhepta-2,4-dienedioate => 2,4-Dihydroxyhept-2-enedioate. 2-Hydroxyhepta-2,4-dienedioate + H2O <=> 2,4-Dihydroxyhept-2-enedioate (R06897, EC 4.2.1.-). Catalysed by 2-oxo-hept-3-ene-1,7-dioate hydratase: RO07_23980, RO07_07005.
  2,4-Dihydroxyhept-2-enedioate => Succinate semialdehyde. Succinate semialdehyde + Pyruvate <=> 2,4-Dihydroxyhept-2-enedioate (R01647, EC 4.1.2.52). Catalysed by 4-hydroxy-2-oxoheptanedioate aldolase: RO07_07000, RO07_23975.
  Succinate semialdehyde => Succinate. Succinate semialdehyde + NAD+ + H2O <=> Succinate + NADH + H+ (R00713, EC 1.2.1.16). Catalysed by succinate-semialdehyde dehydrogenase / glutarate-semialdehyde dehydrogenase: gabD (RO07_14575), gabD (RO07_01290), RO07_03925.
  Succinate semialdehyde => Succinate. Succinate semialdehyde + NADP+ + H2O <=> Succinate + NADPH + H+ (R00714, EC 1.2.1.16, 1.2.1.79). Catalysed by succinate-semialdehyde dehydrogenase / glutarate-semialdehyde dehydrogenase: gabD, RO07_03925.
  2-Oxohept-3-enedioate => 2,4-Dihydroxyhept-2-enedioate. 2-Oxohept-3-enedioate + H2O <=> 2,4-Dihydroxyhept-2-enedioate (R04132, EC 4.2.1.-). Catalysed by 2-oxo-hept-3-ene-1,7-dioate hydratase: RO07_23980, RO07_07005.
  Dopamine => 3,4-Dihydroxyphenylacetaldehyde. Dopamine + H2O + Oxygen <=> 3,4-Dihydroxyphenylacetaldehyde + Ammonia + Hydrogen peroxide (R04300, EC 1.4.3.4). Catalysed by monoamine oxidase: RO07_06240.
  3-Methoxytyramine => 3-Methoxy-4-hydroxyphenylacetaldehyde. 3-Methoxytyramine + H2O + Oxygen <=> 3-Methoxy-4-hydroxyphenylacetaldehyde + Hydrogen peroxide + Ammonia (R04890, EC 1.4.3.4). Catalysed by monoamine oxidase: RO07_06240.
  L-Noradrenaline => 3,4-Dihydroxymandelaldehyde. L-Noradrenaline + H2O + Oxygen <=> 3,4-Dihydroxymandelaldehyde + Ammonia + Hydrogen peroxide (R02532, EC 1.4.3.4). Catalysed by monoamine oxidase: RO07_06240.
  L-Normetanephrine => 3-Methoxy-4-hydroxyphenylglycolaldehyde. L-Normetanephrine + H2O + Oxygen <=> 3-Methoxy-4-hydroxyphenylglycolaldehyde + Ammonia + Hydrogen peroxide (R04893, EC 1.4.3.4). Catalysed by monoamine oxidase: RO07_06240.
  L-Adrenaline => 3,4-Dihydroxymandelaldehyde. L-Adrenaline + H2O + Oxygen <=> 3,4-Dihydroxymandelaldehyde + Methylamine + Hydrogen peroxide (R02919, EC 1.4.3.4). Catalysed by monoamine oxidase: RO07_06240.
  L-Metanephrine => 3-Methoxy-4-hydroxyphenylglycolaldehyde. L-Metanephrine + H2O + Oxygen <=> 3-Methoxy-4-hydroxyphenylglycolaldehyde + Hydrogen peroxide + Methylamine (R04894, EC 1.4.3.4). Catalysed by monoamine oxidase: RO07_06240.
  3-Hydroxyphenylacetate => 3,4-Dihydroxyphenylacetate. 3-Hydroxyphenylacetate + Oxygen + NADH + H+ <=> 3,4-Dihydroxyphenylacetate + NAD+ + H2O (R03299, EC 1.14.14.9). Catalysed by 4-hydroxyphenylacetate 3-monooxygenase: RO07_16865.
  3,4-Dihydroxyphenylethyleneglycol <=> 3,4-Dihydroxymandelaldehyde. 3,4-Dihydroxyphenylethyleneglycol + NAD+ <=> 3,4-Dihydroxymandelaldehyde + NADH + H+ (R04880, EC 1.1.1.1). Catalysed by alcohol dehydrogenase: RO07_19970; S-(hydroxymethyl)glutathione dehydrogenase / alcohol dehydrogenase: RO07_04520; alcohol dehydrogenase: RO07_06305.

Modules complete in this genome:
  Tyrosine degradation, tyrosine => homogentisate (M00044)
